Terpenoid backbone biosynthesis in Polaribacter sp. MED152
Subsystem of Path2Models BMID000000142142, a genome-scale metabolic model of Polaribacter sp. MED152. It holds 11 reactions and 9 genes.
The model assigns no subsystems; reactions are grouped by the KEGG pathway of their KEGG reaction, so a group may be only a fragment of its pathway. Arrows are two-way because the pipeline did not curate directions.

1. Acetyl-CoA:acetyl-CoA C-acetyltransferase, EC 2.3.1.16, 2.3.1.9
   CoA + acetoacetyl-CoA(4-) ⇌ 2 acetyl-CoA(4-)  (intracellular)
   Genes: MED152_04775

2. 1-Deoxy-D-xylulose-5-phosphate pyruvate-lyase (carboxylating), EC 2.2.1.7
   H(+) + pyruvate + D-glyceraldehyde 3-phosphate ⇌ CO(2) + 1-deoxy-D-xylulose 5-phosphate(2-)  (intracellular)
   Genes: MED152_06610

3. ATP:(R)-5-diphosphomevalonate carboxy-lyase (adding ATP; isopentenyl-diphosphate-forming), EC 4.1.1.33
   H(+) + CO(2) + ADP + Isopentenyl diphosphate + phosphate ⇌ ATP + (R)-Mevalonate-5-diphosphate  (intracellular)
   Genes: MED152_11394

4. ATP:(R)-mevalonate 5-phosphotransferase, EC 2.7.1.36
   H(+) + (R)-5-phosphonatomevalonate(3-) + ADP ⇌ ATP + (R)-mevalonate  (intracellular)
   Genes: MED152_11404

5. Isopentenyl-diphosphate delta3-delta2-isomerase, EC 5.3.3.2
   Dimethylallyl diphosphate ⇌ Isopentenyl diphosphate  (intracellular)
   Genes: MED152_03605

6. GPPSYN-RXN, EC 2.5.1.1, 2.5.1.10, 2.5.1.29
   Dimethylallyl diphosphate + Isopentenyl diphosphate ⇌ Geranyl diphosphate + diphosphate(3-)  (intracellular)
   Genes: MED152_08510

7. Geranyl-diphosphate:isopentenyl-diphosphate geranyltrans-transferase, EC 2.5.1.1, 2.5.1.10, 2.5.1.29
   Geranyl diphosphate + Isopentenyl diphosphate ⇌ diphosphate(3-) + Farnesyl diphosphate  (intracellular)
   Genes: MED152_08510

8. (2E,6E)-farnesyl-diphosphate:isopentenyl-diphosphate cistransferase (adding 8 isopentenyl units), EC 2.5.1.31
   Farnesyl diphosphate + 8 Isopentenyl diphosphate ⇌ 8 diphosphate(3-) + Undecaprenyl diphosphate  (intracellular)
   Genes: MED152_07205

9. trans,trans-Farnesyl-diphosphate:isopentenyl-diphosphate farnesyltranstransferase, EC 2.5.1.29
   Farnesyl diphosphate + Isopentenyl diphosphate ⇌ diphosphate(3-) + Geranylgeranyl diphosphate  (intracellular)
   Genes: MED152_08510

10. (2E,6E)-farnesyl-diphosphate:isopentenyl-diphosphate farnesyltranstransferase (adding 5 isopentenyl units), EC 2.5.1.90
   Farnesyl diphosphate + 5 Isopentenyl diphosphate ⇌ 5 diphosphate(3-) + all-trans-Octaprenyl diphosphate  (intracellular)
   Genes: MED152_07135

11. CAAX protease, EC 3.4.22.-, 3.4.24.84
   H2O + S-Farnesyl protein ⇌ a peptide + Protein C-terminal S-farnesyl-L-cysteine  (intracellular)
   Genes: MED152_01950